# Chloroalkane and chloroalkene degradation - Exiguobacterium antarcticum
KEGG pathway ean00625
Organism: Exiguobacterium antarcticum (Prokaryotes > Bacteria > Bacilli > Exiguobacterium)
Genes are placed on KEGG's reference pathway by orthology. The organism may not use every step.
Class: Metabolism > Xenobiotics biodegradation and metabolism

## Reactions
- Chloroacetaldehyde => Chloroacetic acid. Chloroacetaldehyde + NAD+ + H2O <=> Chloroacetic acid + NADH + H+ (R05286, EC 1.2.1.3). Catalysed by aldehyde dehydrogenase (NAD+): Eab7_0565, dhaS (Eab7_0371).
- Chloroacetic acid => Glycolate. Chloroacetic acid + H2O <=> Glycolate + Hydrochloric acid (R05287, EC 3.8.1.2). Catalysed by 2-haloacid dehalogenase: Eab7_2606, Eab7_0155.
- trans-3-Chloro-2-propene-1-ol => trans-3-Chloroallyl aldehyde. trans-3-Chloro-2-propene-1-ol + NAD+ <=> trans-3-Chloroallyl aldehyde + NADH + H+ (R05233, EC 1.1.1.1). Catalysed by S-(hydroxymethyl)glutathione dehydrogenase / alcohol dehydrogenase: Eab7_2052; acetaldehyde dehydrogenase / alcohol dehydrogenase: Eab7_1181.
- trans-3-Chloroallyl aldehyde => trans-3-Chloroacrylic acid. trans-3-Chloroallyl aldehyde + H2O <=> trans-3-Chloroacrylic acid + 2 H+ (R05237, EC 1.2.1.3). Catalysed by aldehyde dehydrogenase (NAD+): Eab7_0565, dhaS.
- cis-3-Chloro-2-propene-1-ol => cis-3-Chloroallyl aldehyde. cis-3-Chloro-2-propene-1-ol + NAD+ <=> cis-3-Chloroallyl aldehyde + NADH + H+ (R05234, EC 1.1.1.1). Catalysed by S-(hydroxymethyl)glutathione dehydrogenase / alcohol dehydrogenase: Eab7_2052; acetaldehyde dehydrogenase / alcohol dehydrogenase: Eab7_1181.
- cis-3-Chloroallyl aldehyde => cis-3-Chloroacrylic acid. cis-3-Chloroallyl aldehyde + H2O <=> cis-3-Chloroacrylic acid + 2 H+ (R05238, EC 1.2.1.3). Catalysed by aldehyde dehydrogenase (NAD+): Eab7_0565, dhaS.
